Planococcus plakortidis DSM 23997

Carbohydrate-active enzymes of this genome, by CAZy family (locus or protein name [GenBank protein]).
Taxonomy ID: 1038856
Lineage: cellular organisms; Bacteria; Bacillati; Bacillota; Bacilli; Caryophanales; Caryophanaceae; Planococcus
Glycoside Hydrolases (GH) in 11 proteins; GlycosylTransferases (GT) in 19 proteins; Carbohydrate Esterases (CE) in 2 proteins; Carbohydrate-Binding Modules (CBM) in 6 proteins

GH13 (6): BBI15_00135 [ANU18769.1]; BBI15_00090 [ANU18760.1]; BBI15_13425 [ANU21113.1]; BBI15_06335 [ANU19855.1]; BBI15_10070 [ANU20537.1]; BBI15_00120 [ANU18766.1]
GH32 (1): BBI15_07795 [ANU21704.1]
GH73 (1): BBI15_12750 [ANU20988.1]
GH126 (2): BBI15_06935 [ANU19961.1]; BBI15_06950 [ANU19964.1]
GHnc (1): BBI15_03885 [ANU19408.1]
GT2 (4): BBI15_10500 [ANU20615.1]; BBI15_09195 [ANU20378.1]; BBI15_13975 [ANU21213.1]; BBI15_09580 [ANU20447.1]
GT4 (7): BBI15_07065 [ANU19986.1]; BBI15_07540 [ANU20077.1]; BBI15_07520 [ANU20073.1]; BBI15_08005 [ANU20162.1]; BBI15_14415 [ANU21294.1]; BBI15_04625 [ANU19537.1]; BBI15_07055 [ANU19984.1]
GT5 (1): BBI15_13440 [ANU21115.1]
GT26 (1): BBI15_08010 [ANU20163.1]
GT28 (1): BBI15_04295 [ANU19479.1]
GT35 (1): BBI15_13445 [ANU21116.1]
GT51 (2): BBI15_02090 [ANU19077.1]; BBI15_04560 [ANU19526.1]
GT119 (2): BBI15_14470 [ANU21305.1]; BBI15_05805 [ANU19756.1]
CE4+CBM50+CBM50+CBM50 (1): BBI15_06925 [ANU19959.1]
CE9 (1): BBI15_14810 [ANU21355.1]
CBM50 (2): BBI15_09605 [ANU20451.1]; BBI15_04815 [ANU19572.1]
CBM50+CBM50 (2): BBI15_13730 [ANU21170.1]; BBI15_06645 [ANU19914.1]
CBM50+CBM50+CBM50 (1): BBI15_13310 [ANU21095.1]